Pentose phosphate pathway in Neisseria zalophi

Class: Carbohydrate degradation. Proteins placed by automatic annotation (unreviewed entries).

Sub-pathway: D-ribose 5-phosphate from D-ribulose 5-phosphate (non-oxidative stage)
Step 1 of 1: ribose-5-phosphate isomerase (EC 5.3.1.6). Genes: rpiA (D0T92_08540, A0A5J6Q0V5)
  aldehydo-D-ribose 5-phosphate = D-ribulose 5-phosphate [RHEA:14657]

Sub-pathway: D-glyceraldehyde 3-phosphate and beta-D-fructose 6-phosphate from D-ribose 5-phosphate and D-xylulose 5-phosphate (non-oxidative stage)
Step 2 of 3: transaldolase (EC 2.2.1.2). Genes: tal (D0T92_00005, A0A5J6PS21)
  D-sedoheptulose 7-phosphate + D-glyceraldehyde 3-phosphate = D-erythrose 4-phosphate + beta-D-fructose 6-phosphate [RHEA:17053]

Sub-pathway: D-ribulose 5-phosphate from D-glucose 6-phosphate (oxidative stage)
Step 1 of 3: glucose-6-phosphate dehydrogenase (NADP(+)) (EC 1.1.1.49); glucose-6-phosphate dehydrogenase [NAD(P)(+)] (EC 1.1.1.363). Genes: zwf (D0T92_08320, A0A5J6PWA2)
  D-glucose 6-phosphate + NADP(+) = 6-phospho-D-glucono-1,5-lactone + NADPH + H(+) [RHEA:15841]
Step 2 of 3: 6-phosphogluconolactonase (EC 3.1.1.31). Genes: pgl (D0T92_08315, A0A5J6PZC5)
  6-phospho-D-glucono-1,5-lactone + H2O = 6-phospho-D-gluconate + H(+) [RHEA:12556]
Step 3 of 3: phosphogluconate dehydrogenase (NADP(+)-dependent, decarboxylating) (EC 1.1.1.44). Genes: gnd (D0T92_01255, A0A5J6PRJ0)
  6-phospho-D-gluconate + NADP(+) = D-ribulose 5-phosphate + CO2 + NADPH [RHEA:10116]
